Organism: Phasianus colchicus. Proteins placed by automatic annotation (unreviewed entries).

Sub-pathway: AMP from adenine
Step 1 of 1: adenine phosphoribosyltransferase (EC 2.4.2.7). Genes: APRT (A0A669QV83)
  AMP + diphosphate = 5-phospho-alpha-D-ribose 1-diphosphate + adenine [RHEA:16609]

Sub-pathway: AMP from adenosine
Step 1 of 1: adenosine kinase (EC 2.7.1.20). Genes: ADK (A0A669PXN7)
  adenosine + ATP = AMP + ADP + H(+) [RHEA:20824]

Pathway: AMP biosynthesis via salvage pathway (purine metabolism) in Phasianus colchicus.
